Amino acids and related molecules in Brachybacterium nesterenkovii CIP104813
Subsystem of EMBL GEMs Brachybacterium nesterenkovii CIP104813, a genome-scale metabolic model of Brachybacterium nesterenkovii CIP104813. It holds 3 reactions and 1 gene.
The model file names no subsystems; reactions are grouped by the subsystem or pathway that their identifiers have in BiGG, VMH, KEGG or MetaCyc, so a group may be only a fragment of its pathway.

reaction | equation | compartment | EC | gene rule | PMID
ACODA_1: Acetylornithine deacetylase | N2-Acetyl-L-ornithine + H2O => Acetate + L Ornithine | cytosol | 3.5.1.14, 3.5.1.16 | WP_087104782.1 | -
OCBT_1: Ornithine carbamoyltransferase | Carbamoyl phosphate + L Ornithine <=> L-Citrulline + H+ + Phosphate | cytosol | 2.1.3.3 | - | -
RHCYS: 5 deoxyribos 5 ylhomocysteinase | H2O + S-Ribosyl-L-homocysteine => L-Homocysteine + D-Ribose | cytosol | 4.4.1.21 | - | -